A KEGG organism pathway
Organism: Corynebacterium coyleae (Prokaryotes > Bacteria > Actinomycetota > Corynebacterium)
The steps and any description are KEGG's general ones. This genome's genes are matched to them by orthology.

## Reaction sequence 1 (genes listed for only part of it)
Step 1: L-Histidine => Urocanate. L-Histidine <=> Urocanate + Ammonia (R01168, EC 4.3.1.3). Catalysed by histidine ammonia-lyase: hutH (CCOY_11340).
Step 2: Urocanate => 4-Imidazolone-5-propanoate. 4-Imidazolone-5-propanoate <=> Urocanate + H2O (R02914, EC 4.2.1.49). Catalysed by urocanate hydratase: hutU (CCOY_11360).
Step 3: 4-Imidazolone-5-propanoate => N-Formimino-L-glutamate. 4-Imidazolone-5-propanoate + H2O <=> N-Formimino-L-glutamate (R02288, EC 3.5.2.7). Catalysed by imidazolonepropionase: hutI (CCOY_11365).
Step 4: N-Formimino-L-glutamate => N-Formyl-L-glutamate. Reaction R02286. No gene is listed for this step.
Step 5: N-Formyl-L-glutamate => L-Glutamate. Reaction R00525. No gene is listed for this step.
  Alternative to steps 4-5: N-Formimino-L-glutamate => L-Glutamate. N-Formimino-L-glutamate + H2O <=> L-Glutamate + Formamide (R02285, EC 3.5.3.8). Catalysed by formiminoglutamase: hutG (CCOY_11330).

## Further reactions
  N-(5'-Phospho-D-1'-ribulosylformimino)-5-amino-1-(5''-phospho-D-ribosyl)-4-imidazolecarboxamide => D-erythro-1-(Imidazol-4-yl)glycerol 3-phosphate. N-(5'-Phospho-D-1'-ribulosylformimino)-5-amino-1-(5''-phospho-D-ribosyl)-4-imidazolecarboxamide + L-Glutamine <=> D-erythro-1-(Imidazol-4-yl)glycerol 3-phosphate + 1-(5'-Phosphoribosyl)-5-amino-4-imidazolecarboxamide + L-Glutamate (R04558, EC 4.3.2.10). Catalysed by imidazole glycerol-phosphate synthase subunit HisH: hisH (CCOY_08015).
  3-(Imidazol-4-yl)-2-oxopropyl phosphate <=> L-Histidinol phosphate. L-Histidinol phosphate + 2-Oxoglutarate <=> 3-(Imidazol-4-yl)-2-oxopropyl phosphate + L-Glutamate (R03243, EC 2.6.1.9). Catalysed by histidinol-phosphate aminotransferase: pat (CCOY_04410).
  L-Histidinol => L-Histidinal. L-Histidinol + NAD+ <=> L-Histidinal + NADH + H+ (R03012, EC 1.1.1.23). Catalysed by histidinol dehydrogenase: hisD (CCOY_05120).
  L-Histidinal => L-Histidine. L-Histidinal + H2O + NAD+ <=> L-Histidine + NADH + H+ (R01163, EC 1.1.1.23). Catalysed by histidinol dehydrogenase: hisD.

## Compounds on the reference map, across all species
L-Glutamate; 2-Oxoglutarate; L-Aspartate; 5-Phospho-alpha-D-ribose 1-diphosphate; L-Histidine; Carnosine; Histamine; N-Formimino-L-glutamate; Urocanate; L-Histidinol; N-Formyl-L-aspartate; N-Formyl-L-glutamate; L-Histidinol phosphate; N(pi)-Methyl-L-histidine; beta-Alanyl-N(pi)-methyl-L-histidine; 3-(Imidazol-4-yl)-2-oxopropyl phosphate; L-Histidinal; 1-(5-Phospho-D-ribosyl)-ATP; Phosphoribosyl-AMP; Imidazole-4-acetate; Imidazol-5-yl-pyruvate; N-Formimino-L-aspartate; 4-Imidazolone-5-propanoate; 1-(5-Phosphoribosyl)imidazole-4-acetate; D-erythro-1-(Imidazol-4-yl)glycerol 3-phosphate; 1-(5'-Phosphoribosyl)-5-amino-4-imidazolecarboxamide; 5-(5-Phospho-D-ribosylaminoformimino)-1-(5-phosphoribosyl)-imidazole-4-carboxamide; N-(5'-Phospho-D-1'-ribulosylformimino)-5-amino-1-(5''-phospho-D-ribosyl)-4-imidazolecarboxamide; N-Methylhistamine; Imidazole-4-acetaldehyde; (1-Ribosylimidazole)-4-acetate; 4-Imidazolone-5-acetate; 4-(beta-Acetylaminoethyl)imidazole; Hydantoin-5-propionate; Imidazole lactate; Ergothioneine; Thiourocanic acid; 4-Oxoglutaramate; Hercynine; Methylimidazole acetaldehyde; Methylimidazoleacetic acid; N-Carbamyl-L-glutamate; Isoglutamine; Formylisoglutamine; Dihydrourocanate; S-(Hercyn-2-yl)-L-cysteine S-oxide; gamma-L-Glutamyl-S-(hercyn-2-yl)-L-cysteine S-oxide

This pathway is Histidine metabolism - Corynebacterium coyleae.
KEGG pathway ccoy00340
Class: Metabolism > Amino acid metabolism

## Modules complete in this genome
  Histidine degradation, histidine => N-formiminoglutamate => glutamate (M00045)

## Related pathways
  Pentose phosphate pathway; Purine metabolism; Alanine, aspartate and glutamate metabolism
